# Aminoacyl-tRNA biosynthesis - Nocardioides aromaticivorans
KEGG pathway naro00970
Organism: Nocardioides aromaticivorans (Prokaryotes > Bacteria > Actinomycetota > Nocardioides)
Projected from a reference pathway through KEGG orthologs, so not all of it need apply to this organism.
Class: Genetic Information Processing > Translation

Reactions:
* L-Tyrosine => L-Tyrosyl-tRNA(Tyr). ATP + L-Tyrosine + tRNA(Tyr) <=> AMP + Diphosphate + L-Tyrosyl-tRNA(Tyr) (R02918, EC 6.1.1.1). Catalysed by tyrosyl-tRNA synthetase: CFH99_15980.
* L-Alanine => L-Alanyl-tRNA. ATP + L-Alanine + tRNA(Ala) <=> AMP + Diphosphate + L-Alanyl-tRNA (R03038, EC 6.1.1.7). Catalysed by alanyl-tRNA synthetase: CFH99_13875.
* L-Arginine => L-Arginyl-tRNA(Arg). ATP + L-Arginine + tRNA(Arg) <=> AMP + Diphosphate + L-Arginyl-tRNA(Arg) (R03646, EC 6.1.1.19). Catalysed by arginyl-tRNA synthetase: CFH99_09780.
* L-Asparaginyl-tRNA(Asn) => L-Aspartyl-tRNA(Asn). L-Asparaginyl-tRNA(Asn) + L-Glutamate + Orthophosphate + ADP <=> L-Aspartyl-tRNA(Asn) + L-Glutamine + ATP + H2O (R04212, EC 6.3.5.6). Catalysed by aspartyl-tRNA(Asn)/glutamyl-tRNA(Gln) amidotransferase subunit A: CFH99_17860; aspartyl-tRNA(Asn)/glutamyl-tRNA(Gln) amidotransferase subunit B: CFH99_17855; aspartyl-tRNA(Asn)/glutamyl-tRNA(Gln) amidotransferase subunit C: CFH99_17865.
* L-Cysteine => L-Cysteinyl-tRNA(Cys). ATP + L-Cysteine + tRNA(Cys) <=> AMP + Diphosphate + L-Cysteinyl-tRNA(Cys) (R03650, EC 6.1.1.16). Catalysed by cysteinyl-tRNA synthetase: CFH99_20320.
* Glutaminyl-tRNA => L-Glutamyl-tRNA(Gln). Glutaminyl-tRNA + L-Glutamate + Orthophosphate + ADP <=> L-Glutamyl-tRNA(Gln) + L-Glutamine + ATP + H2O (R03905, EC 6.3.5.7). Catalysed by aspartyl-tRNA(Asn)/glutamyl-tRNA(Gln) amidotransferase subunit A: CFH99_17860; aspartyl-tRNA(Asn)/glutamyl-tRNA(Gln) amidotransferase subunit B: CFH99_17855; aspartyl-tRNA(Asn)/glutamyl-tRNA(Gln) amidotransferase subunit C: CFH99_17865.
* Glycine => Glycyl-tRNA(Gly). ATP + Glycine + tRNA(Gly) <=> AMP + Diphosphate + Glycyl-tRNA(Gly) (R03654, EC 6.1.1.14). Catalysed by glycyl-tRNA synthetase: CFH99_16155.
* L-Histidine => L-Histidyl-tRNA(His). ATP + L-Histidine + tRNA(His) <=> AMP + Diphosphate + L-Histidyl-tRNA(His) (R03655, EC 6.1.1.21). Catalysed by histidyl-tRNA synthetase: CFH99_13925.
* L-Isoleucine => L-Isoleucyl-tRNA(Ile). ATP + L-Isoleucine + tRNA(Ile) <=> AMP + Diphosphate + L-Isoleucyl-tRNA(Ile) (R03656, EC 6.1.1.5). Catalysed by isoleucyl-tRNA synthetase: CFH99_08570.
* L-Leucine => L-Leucyl-tRNA. ATP + L-Leucine + tRNA(Leu) <=> AMP + Diphosphate + L-Leucyl-tRNA (R03657, EC 6.1.1.4). Catalysed by leucyl-tRNA synthetase: CFH99_16545.
* L-Lysine => L-Lysyl-tRNA. ATP + L-Lysine + tRNA(Lys) <=> AMP + Diphosphate + L-Lysyl-tRNA (R03658, EC 6.1.1.6). Catalysed by lysyl-tRNA synthetase, class I: lysS (CFH99_21195).
* L-Methionine => L-Methionyl-tRNA. ATP + L-Methionine + tRNA(Met) <=> AMP + Diphosphate + L-Methionyl-tRNA (R03659, EC 6.1.1.10). Catalysed by methionyl-tRNA synthetase: CFH99_08165.
* L-Methionyl-tRNA + 10-Formyltetrahydrofolate <=> Tetrahydrofolate + N-Formylmethionyl-tRNA (R03940, EC 2.1.2.9). Catalysed by methionyl-tRNA formyltransferase: CFH99_13695.
* L-Phenylalanine => L-Phenylalanyl-tRNA(Phe). ATP + L-Phenylalanine + tRNA(Phe) <=> AMP + Diphosphate + L-Phenylalanyl-tRNA(Phe) (R03660, EC 6.1.1.20). Catalysed by phenylalanyl-tRNA synthetase alpha chain: CFH99_11825; phenylalanyl-tRNA synthetase beta chain: CFH99_11830.
* L-Proline => L-Prolyl-tRNA(Pro). ATP + L-Proline + tRNA(Pro) <=> AMP + Diphosphate + L-Prolyl-tRNA(Pro) (R03661, EC 6.1.1.15). Catalysed by prolyl-tRNA synthetase: CFH99_10110.
* L-Serine => L-Seryl-tRNA(Ser). ATP + L-Serine + tRNA(Ser) <=> AMP + Diphosphate + L-Seryl-tRNA(Ser) (R03662, EC 6.1.1.11). Catalysed by seryl-tRNA synthetase: CFH99_23220.
* L-Threonine => L-Threonyl-tRNA(Thr). ATP + L-Threonine + tRNA(Thr) <=> AMP + Diphosphate + L-Threonyl-tRNA(Thr) (R03663, EC 6.1.1.3). Catalysed by threonyl-tRNA synthetase: CFH99_14060.
* L-Tryptophan => L-Tryptophanyl-tRNA(Trp). ATP + L-Tryptophan + tRNA(Trp) <=> AMP + Diphosphate + L-Tryptophanyl-tRNA(Trp) (R03664, EC 6.1.1.2). Catalysed by tryptophanyl-tRNA synthetase: trpS (CFH99_18990).
* L-Valine => L-Valyl-tRNA(Val). ATP + L-Valine + tRNA(Val) <=> AMP + Diphosphate + L-Valyl-tRNA(Val) (R03665, EC 6.1.1.9). Catalysed by valyl-tRNA synthetase: CFH99_18580.
* L-Aspartate => L-Aspartyl-tRNA(Asp). tRNA(Asp) + L-Aspartate + ATP <=> L-Aspartyl-tRNA(Asp) + Diphosphate + AMP (R05577, EC 6.1.1.12). Catalysed by aspartyl-tRNA synthetase: CFH99_13920.
* L-Glutamate => L-Glutamyl-tRNA(Glu). tRNA(Glu) + L-Glutamate + ATP <=> L-Glutamyl-tRNA(Glu) + Diphosphate + AMP (R05578, EC 6.1.1.17). Catalysed by glutamyl-tRNA synthetase: CFH99_17355.
* L-Serine => L-Seryl-tRNA(Sec). ATP + L-Serine + tRNA(Sec) <=> AMP + Diphosphate + L-Seryl-tRNA(Sec) (R08218, EC 6.1.1.11). Catalysed by seryl-tRNA synthetase: CFH99_23220.

Other genes on the map:
* CFH99_00110: tRNA-Ala [K14218]
* CFH99_04265: tRNA-Ala [K14218]
* CFH99_16705: tRNA-Ala [K14218]
* CFH99_02225: tRNA-Arg [K14219]
* CFH99_04190: tRNA-Arg [K14219]
* CFH99_08040: tRNA-Arg [K14219]
* CFH99_09775: tRNA-Arg [K14219]
* CFH99_23155: tRNA-Arg [K14219]
* CFH99_16090: tRNA-Asn [K14220]
* CFH99_20920: tRNA-Asp [K14221]
* CFH99_14115: tRNA-Cys [K14222]
* CFH99_17345: tRNA-Gln [K14223]
* CFH99_20295: tRNA-Gln [K14223]
* CFH99_17340: tRNA-Glu [K14224]
* CFH99_20925: tRNA-Glu [K14224]
* CFH99_14110: tRNA-Gly [K14225]
* CFH99_18635: tRNA-Gly [K14225]
* CFH99_21625: tRNA-Gly [K14225]
* CFH99_08000: tRNA-His [K14226]
* CFH99_00105: tRNA-Ile [K14227]
* CFH99_00310: tRNA-Leu [K14228]
* CFH99_02215: tRNA-Leu [K14228]
* CFH99_07620: tRNA-Leu [K14228]
* CFH99_08460: tRNA-Leu [K14228]
* CFH99_10975: tRNA-Leu [K14228]
* CFH99_12780: tRNA-Leu [K14228]
* CFH99_07695: tRNA-Lys [K14229]
* CFH99_20865: tRNA-Lys [K14229]
* CFH99_03645: tRNA-Met [K14230]
* CFH99_08925: tRNA-Met [K14230]
* CFH99_16020: tRNA-Met [K14230]
* CFH99_20930: tRNA-Phe [K14231]
* CFH99_02670: tRNA-Pro [K14232]
* CFH99_12070: tRNA-Pro [K14232]
* CFH99_18630: tRNA-Pro [K14232]
* CFH99_02625: tRNA-Ser [K14233]
* CFH99_22090: tRNA-Ser [K14233]
* CFH99_23165: tRNA-Ser [K14233]
* CFH99_23175: tRNA-Ser [K14233]
* CFH99_02015: tRNA-Thr [K14234]
* CFH99_03640: tRNA-Thr [K14234]
* CFH99_06120: tRNA-Thr [K14234]
* CFH99_02205: tRNA-Trp [K14235]
* CFH99_03680: tRNA-Trp [K14235]
* CFH99_03565: tRNA-Tyr [K14236]
* CFH99_14090: tRNA-Val [K14237]
* CFH99_14120: tRNA-Val [K14237]
* CFH99_15855: tRNA-Val [K14237]
